A KEGG organism pathway
Organism: Pseudoxanthomonas japonensis (Prokaryotes > Bacteria > other Gammaproteobacteria > Pseudoxanthomonas)
Genes are placed on KEGG's reference pathway by orthology. The organism may not use every step.
Only part of this genome's gene assignments is listed here.

[Reactions]
  1-Hydroxymethylnaphthalene => 1-Naphthaldehyde. 1-Hydroxymethylnaphthalene + NAD+ <=> 1-Naphthaldehyde + NADH + H+ (R06917, EC 1.1.1.1). Catalysed by S-(hydroxymethyl)glutathione dehydrogenase / alcohol dehydrogenase: LAG73_19095; alcohol dehydrogenase, propanol-preferring: adhP (LAG73_07455).
  (2-Naphthyl)methanol => 2-Naphthaldehyde. (2-Naphthyl)methanol + NAD+ <=> 2-Naphthaldehyde + NADH + H+ (R06927, EC 1.1.1.1). Catalysed by S-(hydroxymethyl)glutathione dehydrogenase / alcohol dehydrogenase: LAG73_19095; alcohol dehydrogenase, propanol-preferring: adhP.

Name of this pathway: Naphthalene degradation - Pseudoxanthomonas japonensis
KEGG pathway pjp00626
Class: Metabolism > Xenobiotics biodegradation and metabolism
